A KEGG organism pathway
Organism: Terriglobus roseus (Prokaryotes > Bacteria > Acidobacteriota > Terriglobus)
The steps and any description are KEGG's general ones. This genome's genes are matched to them by orthology.

[Reactions]
Digalactosylceramide => Galactosylceramide. Digalactosylceramide + H2O <=> Galactosylceramide + D-Galactose (R04019, EC 3.2.1.22). Catalysed by alpha-galactosidase: Terro_2888, Terro_4303.
Glucosylceramide => N-Acylsphingosine. Glucosylceramide + H2O <=> D-Glucose + N-Acylsphingosine (R01498, EC 3.2.1.45). Catalysed by glucosylceramidase: Terro_0753.
Lactosylceramide => Glucosylceramide. Lactosylceramide + H2O <=> Glucosylceramide + D-Galactose (R03355, EC 3.2.1.23). Catalysed by beta-galactosidase: Terro_0385, Terro_1224.
Gangliotriaosylceramide-II3 sulfate => Lactosylceramide sulfate. Gangliotriaosylceramide-II3 sulfate + H2O <=> Lactosylceramide sulfate + N-Acetyl-D-galactosamine (R12963, EC 3.2.1.52). Catalysed by hexosaminidase: Terro_1659, Terro_2953, Terro_3803.
Globoside => alpha-D-Galactosyl-(1->4)-beta-D-galactosyl-(1->4)-beta-D-glucosyl-(1<->1)-ceramide. alpha-D-Galactosyl-(1->4)-beta-D-galactosyl-(1->4)-beta-D-glucosyl-(1<->1)-ceramide + N-Acetyl-D-galactosamine <=> Globoside + H2O (R04184, EC 3.2.1.52). Catalysed by hexosaminidase: Terro_1659, Terro_2953, Terro_3803.
alpha-D-Galactosyl-(1->4)-beta-D-galactosyl-(1->4)-beta-D-glucosyl-(1<->1)-ceramide => Lactosylceramide. alpha-D-Galactosyl-(1->4)-beta-D-galactosyl-(1->4)-beta-D-glucosyl-(1<->1)-ceramide + H2O <=> D-Galactose + Lactosylceramide (R03618, EC 3.2.1.22). Catalysed by alpha-galactosidase: Terro_2888, Terro_4303.
N-Acetyl-D-galactosaminyl-(N-acetylneuraminyl)-D-galactosyl-D-glucosylceramide => GM3. N-Acetyl-D-galactosaminyl-(N-acetylneuraminyl)-D-galactosyl-D-glucosylceramide + H2O <=> GM3 + N-Acetyl-D-galactosamine (R04586, EC 3.2.1.52). Catalysed by hexosaminidase: Terro_1659, Terro_2953, Terro_3803.
GA2 => Lactosylceramide. GA2 + H2O <=> Lactosylceramide + N-Acetyl-D-galactosamine (R03492, EC 3.2.1.52). Catalysed by hexosaminidase: Terro_1659, Terro_2953, Terro_3803.
D-Glucosylsphingosine => Sphingosine. D-Glucosylsphingosine + H2O <=> D-Glucose + Sphingosine (R13178, EC 3.2.1.45). Catalysed by glucosylceramidase: Terro_0753.

The pathway described above: Sphingolipid metabolism - Terriglobus roseus
KEGG pathway trs00600
Class: Metabolism > Lipid metabolism
